Ascorbate and aldarate metabolism - Petroclostridium sp. X23
KEGG pathway petr00053
Organism: Petroclostridium sp. X23 (Prokaryotes > Bacteria > Clostridia > Petroclostridium)
Genes are placed on KEGG's reference pathway by orthology. The organism may not use every step.
Class: Metabolism > Carbohydrate metabolism

UDP-GlcA/GalA biosynthesis, UDP-Glc => UDP-GlcA => UDP-GalA (module M00999, complete in this genome):
(1) UDP-glucose => UDP-glucuronate. UDP-glucose + H2O + 2 NAD+ <=> UDP-glucuronate + 2 NADH + 2 H+ (R00286, EC 1.1.1.22). Catalysed by UDPglucose 6-dehydrogenase: QKW49_16850, QKW49_21530.
(2) UDP-glucuronate <=> UDP-D-galacturonate (R01385, EC 5.1.3.6). Catalysed by UDP-glucuronate 4-epimerase: QKW49_16855, QKW49_21540.

Further reactions:
- D-Glucarate <=> 5-Dehydro-4-deoxy-D-glucarate. D-Glucarate <=> 5-Dehydro-4-deoxy-D-glucarate + H2O (R02752, EC 4.2.1.40). Catalysed by glucarate dehydratase: QKW49_17370.
- 5-Dehydro-4-deoxy-D-glucarate <=> 2-Hydroxy-3-oxopropanoate + Pyruvate. 5-Dehydro-4-deoxy-D-glucarate <=> Pyruvate + 2-Hydroxy-3-oxopropanoate (R02754, EC 4.1.2.20). Catalysed by 2-dehydro-3-deoxyglucarate aldolase: QKW49_00230, QKW49_12660.
- 2-Hydroxy-3-oxopropanoate + Pyruvate <=> 2-Dehydro-3-deoxy-D-glucarate (R03277, EC 4.1.2.20). Catalysed by 2-dehydro-3-deoxyglucarate aldolase: QKW49_00230, QKW49_12660.
- D-Glucarate <=> 2-Dehydro-3-deoxy-D-glucarate. D-Glucarate <=> 2-Dehydro-3-deoxy-D-glucarate + H2O (R08056, EC 4.2.1.40). Catalysed by glucarate dehydratase: QKW49_17370.

Modules complete in this genome:
- UDP-GlcA/GalA biosynthesis, UDP-Glc => UDP-GlcA => UDP-GalA (M00999)
